Tetrahydrofolate biosynthesis in Arthrobacter terricola

Class: Cofactor biosynthesis. Proteins placed by automatic annotation (unreviewed entries).

Sub-pathway: 2-amino-4-hydroxy-6-hydroxymethyl-7,8-dihydropteridine diphosphate from 7,8-dihydroneopterin triphosphate
Step 3 of 4: dihydroneopterin aldolase (EC 4.1.2.25). Genes: folB (E1809_08815, A0A4R5KP38)
  7,8-dihydroneopterin = 6-hydroxymethyl-7,8-dihydropterin + glycolaldehyde [RHEA:10540]
Step 4 of 4: 2-amino-4-hydroxy-6-hydroxymethyldihydropteridine diphosphokinase (EC 2.7.6.3). Genes: folK (E1809_08820, A0A4R5KQ35)
  6-hydroxymethyl-7,8-dihydropterin + ATP = (7,8-dihydropterin-6-yl)methyl diphosphate + AMP + H(+) [RHEA:11412]

Sub-pathway: 7,8-dihydrofolate from 2-amino-4-hydroxy-6-hydroxymethyl-7,8-dihydropteridine diphosphate and 4-aminobenzoate
Step 1 of 2: dihydropteroate synthase (EC 2.5.1.15). Genes: folP (E1809_08810, A0A4R5KP46)
  (7,8-dihydropterin-6-yl)methyl diphosphate + 4-aminobenzoate = 7,8-dihydropteroate + diphosphate [RHEA:19949]

Sub-pathway: 5,6,7,8-tetrahydrofolate from 7,8-dihydrofolate
Step 1 of 1: dihydrofolate reductase (EC 1.5.1.3). Genes: E1809_01280 (A0A4R5L197)
  (6S)-5,6,7,8-tetrahydrofolate + NADP(+) = 7,8-dihydrofolate + NADPH + H(+) [RHEA:15009]
